Urea cycle in Halocalculus aciditolerans

Class: Nitrogen metabolism. Proteins placed by automatic annotation (unreviewed entries).

Sub-pathway: L-ornithine and urea from L-arginine
Step 1 of 1: arginase (EC 3.5.3.1). Genes: GCM10009039_16830 (A0A830FLX2)
  L-arginine + H2O = urea + L-ornithine [RHEA:20569]
